Organism: Arachis duranensis
Source: PlantRegMap
Method: promoter scan with the factor's binding motif, no further support

Genes with the motif in their promoter (409):
Aradu.BSP9G, Aradu.W7F6J, Aradu.EJ5FF, Aradu.784H3, Aradu.3E2SZ, Aradu.Z5ZY7, Aradu.N07NA, Aradu.J486B, Aradu.A0ESY, Aradu.JV6J2, Aradu.K19EN, Aradu.9D0F2, Aradu.X7GDX, Aradu.UA6N2, Aradu.41SKQ, Aradu.7QB99, Aradu.08VFB, Aradu.8HL1Z, Aradu.3271S, Aradu.AXX3P, Aradu.CS9YX, Aradu.A5BXK, Aradu.VW2YC, Aradu.VS15C, Aradu.L5XNZ,
Aradu.1P0S4, Aradu.JS4WZ, Aradu.VV0H9, Aradu.ZMX00, Aradu.5UC9S, Aradu.K1Z44, Aradu.9332B, Aradu.70815, Aradu.NX7AF, Aradu.82HKY, Aradu.YQS82, Aradu.A9KXZ, Aradu.26UU3, Aradu.XSE8F, Aradu.L1Q1S, Aradu.HS2F0, Aradu.C18TC, Aradu.3QP1P, Aradu.ZU0H3, Aradu.QMM7L, Aradu.RDQ06, Aradu.UA39X, Aradu.83Q97, Aradu.D66ST, Aradu.C6KUC,
Aradu.L4JUN, Aradu.PQF90, Aradu.FUI5X, Aradu.H7LWV, Aradu.XUA1E, Aradu.37AIY, Aradu.HYF6Q, Aradu.44A4W, Aradu.WJS9D, Aradu.N289G, Aradu.D1ZPN, Aradu.X8UVW, Aradu.G4741, Aradu.RL0NG, Aradu.BE964, Aradu.D0JKV, Aradu.PWJ6Q, Aradu.SK9II, Aradu.XE4CL, Aradu.I05PE, Aradu.A30RT, Aradu.Z0SD0, Aradu.Z1AGZ, Aradu.5NV2Y, Aradu.Q86QI,
Aradu.K6L2T, Aradu.EZ1AZ, Aradu.X4R7M, Aradu.WJ5JK, Aradu.CJ510, Aradu.CVY31, Aradu.VP08J, Aradu.S37LQ, Aradu.BFR7P, Aradu.DCZ6C, Aradu.XCW3G, Aradu.C4BQN, Aradu.47ZLQ, Aradu.T3QX0, Aradu.75PY6, Aradu.F6CTF, Aradu.GV0LJ, Aradu.9V5IY, Aradu.IV8ME, Aradu.EL2SZ, Aradu.90MNJ, Aradu.KMI8G, Aradu.Y3A3N, Aradu.14U3F, Aradu.BFU9W,
Aradu.4B5PH, Aradu.47T7Y, Aradu.E3XTG, Aradu.SA437, Aradu.G542J, Aradu.XL8EL, Aradu.I0XCB, Aradu.R8ADM, Aradu.5KK7K, Aradu.32DSM, Aradu.88HAV, Aradu.BW88N, Aradu.P0P34, Aradu.T8LKA, Aradu.BJU81, Aradu.07IAJ, Aradu.CK8F4, Aradu.J23S3, Aradu.3L7RM, Aradu.APE93, Aradu.H4RYC, Aradu.CS3IZ, Aradu.E4IDB, Aradu.486U1, Aradu.S8ZTL,
Aradu.R6B98, Aradu.XXE3N, Aradu.JDE7S, Aradu.LT7FD, Aradu.0AE9J, Aradu.T4Q6U, Aradu.XL4I2, Aradu.6M7C0, Aradu.469Q2, Aradu.XI961, Aradu.R84GZ, Aradu.IR1JE, Aradu.VF1ZP, Aradu.CW39D, Aradu.NS2V2, Aradu.J4978, Aradu.YCI2Q, Aradu.P0FWN, Aradu.81Q8R, Aradu.P8YQY, Aradu.716Q8, Aradu.K85A7, Aradu.X6RRR, Aradu.M0R8N, Aradu.V1H1X,
Aradu.IGN4H, Aradu.NUY4D, Aradu.GL4WT, Aradu.71YCX, Aradu.N5A68, Aradu.G1F7C, Aradu.NS6LJ, Aradu.KD4ZS, Aradu.LBU25, Aradu.3QX5P, Aradu.2AJ7W, Aradu.WBK0P, Aradu.I76NQ, Aradu.B7907, Aradu.ED95N, Aradu.Y2TN0, Aradu.82JKP, Aradu.6G9SX, Aradu.34VYW, Aradu.XVU7P, Aradu.17B05, Aradu.PYF2H, Aradu.QIM4A, Aradu.R5XLN, Aradu.D69CU,
Aradu.ZHD9S, Aradu.7Z02Q, Aradu.B2STS, Aradu.D4V6C, Aradu.3V6M3, Aradu.11SHH, Aradu.1L0ZV, Aradu.YLB4V, Aradu.W7CQ3, Aradu.D8LT2, Aradu.ZUK5J, Aradu.T0MLJ, Aradu.04B0F, Aradu.KF5SH, Aradu.ZW043, Aradu.LT37C, Aradu.G0ZCH, Aradu.J2X62, Aradu.425TL, Aradu.KTC5B, Aradu.VD0Z2, Aradu.IE9A6, Aradu.391XK, Aradu.1RQ4M, Aradu.K5AZ1,
Aradu.CL7N4, Aradu.0NW67, Aradu.SR7CN, Aradu.GEE6T, Aradu.U1I3J, Aradu.R6LWH, Aradu.G3DIT, Aradu.Q0NF8, Aradu.HP9JD, Aradu.T9I20, Aradu.PY313, Aradu.KP9LL, Aradu.5PW7J, Aradu.B4PTV, Aradu.KT81X, Aradu.RY9YC, Aradu.ZP5B6, Aradu.ZUE9T, Aradu.4727V, Aradu.D0VGF, Aradu.QA29N, Aradu.90D6L, Aradu.U8ZNV, Aradu.K9PWW, Aradu.PF7SH,
Aradu.4M6TJ, Aradu.54RPC, Aradu.V336E, Aradu.32F23, Aradu.AD1RK, Aradu.MS8HK, Aradu.28TIZ, Aradu.6L3MV, Aradu.JN299, Aradu.UFX0R, Aradu.V1I34, Aradu.IMK3L, Aradu.54QMN, Aradu.972WG, Aradu.ER2GU, Aradu.M7J07, Aradu.Y2Q2L, Aradu.KDN0X, Aradu.6U9XZ, Aradu.QH7UZ, Aradu.RV62R, Aradu.91M2N, Aradu.Q0E9U, Aradu.QZ0LA, Aradu.M384F,
Aradu.NFQ2W, Aradu.QA4XY, Aradu.2I7QP, Aradu.CRB2F, Aradu.XA20N, Aradu.M5YJC, Aradu.QTG2U, Aradu.RJG6Q, Aradu.N1QR9, Aradu.XR3H8, Aradu.GH8LH, Aradu.A3YT5, Aradu.724NR, Aradu.A8MR4, Aradu.FU781, Aradu.P5ZA9, Aradu.78YAU, Aradu.JMV7E, Aradu.S12CN, Aradu.6A9PG, Aradu.57QXA, Aradu.P2N5M, Aradu.LCA4U, Aradu.3I7JS, Aradu.X2RLR,
Aradu.S9SP0, Aradu.E9XKH, Aradu.CJ47Z, Aradu.XMI2L, Aradu.KE2BF, Aradu.K7SKE, Aradu.14YH3, Aradu.FZ269, Aradu.I7NYB, Aradu.9I2CB, Aradu.I7A9X, Aradu.QK89F, Aradu.DT22E, Aradu.109YL, Aradu.SVH9B, Aradu.7C2S9, Aradu.Y48ZX, Aradu.AZ422, Aradu.L2TEA, Aradu.FX72E, Aradu.VY4AY, Aradu.RB4NT, Aradu.I8A5V, Aradu.9SB6V, Aradu.483P6,
Aradu.XH8CM, Aradu.PHM8Q, Aradu.I4TMG, Aradu.J5HBQ, Aradu.FF5LR, Aradu.S4DU9, Aradu.H9ZML, Aradu.NM3PR, Aradu.G6NRQ, Aradu.FX2II, Aradu.HQ75K, Aradu.A3E1X, Aradu.TW0XL, Aradu.M1AX1, Aradu.QRW8X, Aradu.Q9L40, Aradu.AFE12, Aradu.YXY29, Aradu.N93EJ, Aradu.64ICE, Aradu.J6BBQ, Aradu.SXL9U, Aradu.YVQ0T, Aradu.U83FP, Aradu.A76GU,
Aradu.TE2EA, Aradu.6MB6E, Aradu.98BS6, Aradu.TN4S6, Aradu.7EY7D, Aradu.A57LN, Aradu.I89Q1, Aradu.9D9RN, Aradu.IV9YD, Aradu.PT4YY, Aradu.GJB7M, Aradu.KR2MI, Aradu.YE42B, Aradu.FLE7W, Aradu.R4F90, Aradu.06W1Y, Aradu.32GTS, Aradu.M2Q5T, Aradu.ZW0KJ, Aradu.MU8MR, Aradu.M3Q56, Aradu.RM3VN, Aradu.P3C2S, Aradu.HGT8J, Aradu.7H0DM,
Aradu.V1TEZ, Aradu.I3402, Aradu.CC1R3, Aradu.BB1DT, Aradu.ZF1PM, Aradu.DWN71, Aradu.CR9NG, Aradu.JVL5D, Aradu.72XWH, Aradu.1GZ32, Aradu.Z2L7X, Aradu.3NF03, Aradu.73Z43, Aradu.7H228, Aradu.0S7BE, Aradu.AT24G, Aradu.5J4IV, Aradu.FG622, Aradu.4P72N, Aradu.G04HZ, Aradu.EZ7WI, Aradu.KY92Y, Aradu.B7RDX, Aradu.N5UYC, Aradu.RRY3Q,
Aradu.M3E8Y, Aradu.6HJ87, Aradu.7BZ8V, Aradu.87GA3, Aradu.T1G5I, Aradu.9255Z, Aradu.E01S2, Aradu.Q860V, Aradu.LD32N, Aradu.36YGE, Aradu.FS8FK, Aradu.WR6I4, Aradu.M0QVM, Aradu.E0PKG, Aradu.WYX50, Aradu.HBJ1W, Aradu.00WGF, Aradu.05RMW, Aradu.49T9W, Aradu.J7L9Z, Aradu.Q1RM3, Aradu.1MC5F, Aradu.04GWS, Aradu.9NJ0M, Aradu.Q9W77,
Aradu.2Z4NE, Aradu.VR1LX, Aradu.D6ANH, Aradu.L1UZF, Aradu.U0Y5X, Aradu.IW1LW, Aradu.X87GF, Aradu.Y41N6, Aradu.446DK

Regulon: Aradu.S5QF1 targets
